Protein lipoylation via endogenous pathway in Cryobacterium zongtaii

Class: Protein modification. Proteins placed by automatic annotation (unreviewed entries).

Sub-pathway: protein N(6)-(lipoyl)lysine from octanoyl-[acyl-carrier-protein]
Step 1 of 2: lipoyl(octanoyl) transferase (EC 2.3.1.181). Genes: lipB (C3B61_05055, A0A2S3ZIA6)
  octanoyl-[ACP] + L-lysyl-[protein] = N(6)-octanoyl-L-lysyl-[protein] + holo-[ACP] + H(+) [RHEA:17665]
Step 2 of 2: lipoyl synthase (EC 2.8.1.8). Genes: lipA (C3B61_05050, A0A2S3ZI99)
  [[Fe-S] cluster scaffold protein carrying a second [4Fe-4S](2+) cluster] + N(6)-octanoyl-L-lysyl-[protein] + 2 oxidized [2Fe-2S]-[ferredoxin] + 2 S-adenosyl-L-methionine + 4 H(+) = [[Fe-S] cluster scaffold protein] + N(6)-[(R)-dihydrolipoyl]-L-lysyl-[protein] + 4 Fe(3+) + 2 hydrogen sulfide + 2 5'-deoxyadenosine + 2 L-methionine + 2 reduced [2Fe-2S]-[ferredoxin] [RHEA:16585]
